One subsystem of EMBL GEMs Porphyrobacter mercurialis Coronado, a genome-scale metabolic model of Porphyrobacter mercurialis Coronado: 10 reactions and 12 genes.
The model file names no subsystems; reactions are grouped by the subsystem or pathway that their identifiers have in BiGG, VMH, KEGG or MetaCyc, so a group may be only a fragment of its pathway.

reaction | equation | compartment | EC | gene rule | PMID
Phosphoribosylpyrophosphate synthetase | ATP + Alpha-D-Ribose 5-phosphate ⇌ AMP + H+ + 5-Phospho-alpha-D-ribose 1-diphosphate | cytosol | 2.7.6.1 | WP_039097009.1 | -
ATP phosphoribosyltransferase | ATP + 5-Phospho-alpha-D-ribose 1-diphosphate → Diphosphate + 1-(5-Phosphoribosyl)-ATP | cytosol | 2.4.2.17 | WP_039095470.1 | -
Phosphoribosyl-ATP pyrophosphatase | H2O + 1-(5-Phosphoribosyl)-ATP → H+ + Diphosphate + 1-(5-Phosphoribosyl)-AMP | cytosol | 3.6.1.31 | WP_039093708.1 or WP_052208067.1 | -
Phosphoribosyl-AMP cyclohydrolase | H2O + 1-(5-Phosphoribosyl)-AMP → 1-(5-Phosphoribosyl)-5-[(5-phosphoribosylamino)methylideneamino]imidazole-4-carboxamide | cytosol | 3.5.4.19 | WP_052208067.1 | -
1-(5-phosphoribosyl)-5-[(5-phosphoribosylamino)methylideneamino)imidazole-4-carboxamide isomerase | 1-(5-Phosphoribosyl)-5-[(5-phosphoribosylamino)methylideneamino]imidazole-4-carboxamide ⇌ 5-[(5-phospho-1-deoxyribulos-1-ylamino)methylideneamino]-1-(5-phosphoribosyl)imidazole-4-carboxamide | cytosol | 5.3.1.16 | WP_039093704.1 | -
Imidazole-glycerol-3-phosphate synthase | L-Glutamine + 5-[(5-phospho-1-deoxyribulos-1-ylamino)methylideneamino]-1-(5-phosphoribosyl)imidazole-4-carboxamide → 5-Amino-1-(5-Phospho-D-ribosyl)imidazole-4-carboxamide + D-erythro-1-(Imidazol-4-yl)glycerol 3-phosphate + L-Glutamate + H+ | cytosol | 4.1.3.- | WP_039093698.1 or WP_039093706.1 or (WP_039093698.1 and WP_039093706.1) | -
Imidazoleglycerol-phosphate dehydratase | D-erythro-1-(Imidazol-4-yl)glycerol 3-phosphate → H2O + 3-(Imidazol-4-yl)-2-oxopropyl phosphate | cytosol | 4.2.1.19 | WP_039093696.1 | -
Histidinol-phosphate transaminase | L-Glutamate + 3-(Imidazol-4-yl)-2-oxopropyl phosphate → 2-Oxoglutarate + L-Histidinol phosphate | cytosol | 2.6.1.9 | WP_039097725.1 or WP_081996166.1 | -
Histidinol-phosphatase | H2O + L-Histidinol phosphate → L-Histidinol + Phosphate | cytosol | 3.1.3.15 | WP_039093696.1 or WP_039094214.1 | -
Histidinol dehydrogenase | H2O + L-Histidinol + 2 NAD+ → 3 H+ + L-Histidine + 2 NADH | cytosol | 1.1.1.23 | WP_039095469.1 | -

Subsystem: Histidine metabolism